Organism: Ulvibacter antarcticus. Proteins placed by automatic annotation (unreviewed entries).

Sub-pathway: 3-deoxy-D-manno-octulosonate from D-ribulose 5-phosphate
Step 2 of 3: 3-deoxy-8-phosphooctulonate synthase (EC 2.5.1.55). Genes: BXY75_3262 (A0A3L9Y7Q5)
  D-arabinose 5-phosphate + phosphoenolpyruvate + H2O = 3-deoxy-alpha-D-manno-2-octulosonate-8-phosphate + phosphate [RHEA:14053]

Pathway: 3-deoxy-D-manno-octulosonate biosynthesis (carbohydrate biosynthesis) in Ulvibacter antarcticus.
